Carnitine biosynthesis in Hansenula ciferrii

Class: Amine and polyamine biosynthesis. Proteins placed by automatic annotation (unreviewed entries).

Other members. Genes: BN7_3841 (K0KSH8)
